AGORA2 Erwinia rhapontici BIGb0435: Folate metabolism
Organism: Erwinia rhapontici BIGb0435
21 reactions and 15 genes.

- chorismate + L-glutamine → 4-amino-4-deoxychorismate + L-glutamate in the cytosol. 4-amino-4-deoxychorismate synthase (EC 2.6.1.85), encoded by Erwinia_rhapontici_BIGb0435__.RAST.CDS.4581 or Erwinia_rhapontici_BIGb0435__.RAST.CDS.1118 or Erwinia_rhapontici_BIGb0435__.RAST.CDS.1045. MetaNetX MNXR30623.
- 4-amino-4-deoxychorismate → 4-Aminobenzoate + proton + Pyruvate in the cytosol. 4-aminobenzoate synthase (EC 4.1.3.38), encoded by Erwinia_rhapontici_BIGb0435__.RAST.CDS.1958. MetaNetX MNXR467.
- 2-Amino-4-hydroxy-6-hydroxymethyl-7,8-dihydropteridine + 4-Aminobenzoate → Dihydropteroate + Water in the cytosol. dihydropteroate synthase (EC 2.5.1.15), encoded by Erwinia_rhapontici_BIGb0435__.RAST.CDS.2639. MetaNetX MNXR1587.
- ATP + Dihydropteroate + L-glutamate → ADP + 7,8-Dihydrofolate + proton + hydrogenphosphate in the cytosol. dihydrofolate synthase (EC 6.3.2.12), encoded by Erwinia_rhapontici_BIGb0435__.RAST.CDS.504 and Erwinia_rhapontici_BIGb0435__.RAST.CDS.504. MetaNetX MNXR32670.
- 7,8-Dihydrofolate + Nicotinamide adenine dinucleotide phosphate ⇌ Folate + Nicotinamide adenine dinucleotide phosphate - reduced in the cytosol. dihydrofolate reductase (EC 1.5.1.3), encoded by Erwinia_rhapontici_BIGb0435__.RAST.CDS.1521. MetaNetX MNXR2269.
- 7,8-Dihydrofolate + proton + Nicotinamide adenine dinucleotide phosphate - reduced ⇌ Nicotinamide adenine dinucleotide phosphate + 5,6,7,8-Tetrahydrofolate in the cytosol. Dihydrofolate Reductase (EC 1.5.1.3), encoded by Erwinia_rhapontici_BIGb0435__.RAST.CDS.1521. Rhea 15012; KEGG R00939; MetaNetX MNXR97401.
- ATP + L-glutamate + 5,6,7,8-Tetrahydrofolate → ADP + proton + hydrogenphosphate + Tetrahydrofolyl-[Glu](2) in the cytosol. TetrahydrofolateL-glutamate gamma-ligase (ADP-forming) (EC 6.3.2.17), encoded by Erwinia_rhapontici_BIGb0435__.RAST.CDS.504 and Erwinia_rhapontici_BIGb0435__.RAST.CDS.504. MetaNetX MNXR82872.
- 2-Amino-4-hydroxy-6-hydroxymethyl-7,8-dihydropteridine diphosphate + 4-Aminobenzoate → Dihydropteroate + Diphosphate in the cytosol. dihydropteroate synthase (EC 2.5.1.15), encoded by Erwinia_rhapontici_BIGb0435__.RAST.CDS.2639. MetaNetX MNXR69004.
- 10-Formyltetrahydrofolate + ATP + 4 L-glutamate → 10-formyltetrahydrofolate-[Glu](5) + ADP + 3 Water + proton + hydrogenphosphate in the cytosol. Folylpolyglutamate Synthetase (10Fthf) (EC 6.3.2.17), encoded by Erwinia_rhapontici_BIGb0435__.RAST.CDS.504 and Erwinia_rhapontici_BIGb0435__.RAST.CDS.504. MetaNetX MNXR81305.
- 7,8-dihydroneopterin 3-triphosphate(4-) + 3 Water → Dihydroneopterin + 2 proton + 3 hydrogenphosphate in the cytosol. alkaline phosphatase (Dihydroneopterin) (EC 3.1.3.1), encoded by Erwinia_rhapontici_BIGb0435__.RAST.CDS.927. MetaNetX MNXR603.
- Dihydroneopterin → 2-Amino-4-hydroxy-6-hydroxymethyl-7,8-dihydropteridine + glycolaldehyde in the cytosol. dihydroneopterin aldolase (EC 4.1.2.25), encoded by Erwinia_rhapontici_BIGb0435__.RAST.CDS.2539. MetaNetX MNXR1567.
- 2-Amino-4-hydroxy-6-hydroxymethyl-7,8-dihydropteridine + ATP → 2-Amino-4-hydroxy-6-hydroxymethyl-7,8-dihydropteridine diphosphate + AMP + proton in the cytosol. 2-amino-4-hydroxy-6-hydroxymethyldihydropteridine diphosphokinase (EC 2.7.6.3), encoded by Erwinia_rhapontici_BIGb0435__.RAST.CDS.1401. MetaNetX MNXR55638.
- 5-formyltetrahydrofolate(2-) + ATP → ADP + 5,10-Methenyltetrahydrofolate + hydrogenphosphate in the cytosol. 5-Formethyltetrahydrofolate Cyclo-Ligase (EC 6.3.3.2), encoded by Erwinia_rhapontici_BIGb0435__.RAST.CDS.4045. Rhea 10491; KEGG R02301; MetaNetX MNXR99668.
- Water + 5,10-Methenyltetrahydrofolate ⇌ 10-Formyltetrahydrofolate + proton in the cytosol. Methenyltetrahydrofolate Cyclohydrolase (EC 3.5.4.9), encoded by Erwinia_rhapontici_BIGb0435__.RAST.CDS.3548 and Erwinia_rhapontici_BIGb0435__.RAST.CDS.3548. Rhea 23703; KEGG R01655; MetaNetX MNXR101748.
- 10-Formyltetrahydrofolate + Water → Formate + proton + 5,6,7,8-Tetrahydrofolate in the cytosol. formyltetrahydrofolate deformylase (EC 3.5.1.10), encoded by Erwinia_rhapontici_BIGb0435__.RAST.CDS.1085. MetaNetX MNXR2317.
- 5,10-Methylenetetrahydrofolate + Nicotinamide adenine dinucleotide phosphate ⇌ 5,10-Methenyltetrahydrofolate + Nicotinamide adenine dinucleotide phosphate - reduced in the cytosol. Methylenetetrahydrofolate Dehydrogenase (NADP) (EC 1.5.1.5), encoded by Erwinia_rhapontici_BIGb0435__.RAST.CDS.3548 and Erwinia_rhapontici_BIGb0435__.RAST.CDS.3548. Rhea 22815; KEGG R01220; MetaNetX MNXR101749.
- 5-Methyltetrahydrofolate + Nicotinamide adenine dinucleotide phosphate ⇌ 2 proton + 5,10-Methylenetetrahydrofolate + Nicotinamide adenine dinucleotide phosphate - reduced in the cytosol. methylenetetrahydrofolate reductase NADPH2 (EC 1.5.1.20), encoded by Erwinia_rhapontici_BIGb0435__.RAST.CDS.4215. MetaNetX MNXR3645.
- GTP + Water → Formamidopyrimidine nucleoside triphosphate in the cytosol. GTP 7, 8-8, 9-Dihydrolase (EC 3.5.4.16), encoded by Erwinia_rhapontici_BIGb0435__.RAST.CDS.629. MetaNetX MNXR2834.
- Formamidopyrimidine nucleoside triphosphate + Water → 2,5-Diaminopyrimidine nucleoside triphosphate + Formate + proton in the cytosol. Formamidopyrimidine Nucleoside Triphosphate 7, 8-8, 9-Dihydrolase (EC 3.5.4.16), encoded by Erwinia_rhapontici_BIGb0435__.RAST.CDS.629. MetaNetX MNXR85297.
- 2,5-Diaminopyrimidine nucleoside triphosphate → 2,5-Diamino-6-(5-triphosphoryl-3,4-trihydroxy-2-oxopentyl)- amino-4-oxopyrimidine in the cytosol. GTP 7, 8-8, 9-Dihydrolase (EC 3.5.4.16), encoded by Erwinia_rhapontici_BIGb0435__.RAST.CDS.629. MetaNetX MNXR74388.
- 7,8-dihydroneopterin 3-triphosphate(4-) + Water → 2,5-Diamino-6-(5-triphosphoryl-3,4-trihydroxy-2-oxopentyl)- amino-4-oxopyrimidine in the cytosol. 2-Amino-4-Hydroxy-6- (Erythro-1, 2, 3-Trihydroxypropyl) Dihydropteridine Triphosphate 7, 8-8, 9-Dihydrolase (EC 3.5.4.16), encoded by Erwinia_rhapontici_BIGb0435__.RAST.CDS.629. MetaNetX MNXR74304.

Genes: Erwinia_rhapontici_BIGb0435__.RAST.CDS.1958, Erwinia_rhapontici_BIGb0435__.RAST.CDS.4581, Erwinia_rhapontici_BIGb0435__.RAST.CDS.1118, Erwinia_rhapontici_BIGb0435__.RAST.CDS.1045, Erwinia_rhapontici_BIGb0435__.RAST.CDS.927, Erwinia_rhapontici_BIGb0435__.RAST.CDS.1521, Erwinia_rhapontici_BIGb0435__.RAST.CDS.504, Erwinia_rhapontici_BIGb0435__.RAST.CDS.2539, Erwinia_rhapontici_BIGb0435__.RAST.CDS.2639, Erwinia_rhapontici_BIGb0435__.RAST.CDS.4045, Erwinia_rhapontici_BIGb0435__.RAST.CDS.1085, Erwinia_rhapontici_BIGb0435__.RAST.CDS.1401, Erwinia_rhapontici_BIGb0435__.RAST.CDS.4215, Erwinia_rhapontici_BIGb0435__.RAST.CDS.3548, Erwinia_rhapontici_BIGb0435__.RAST.CDS.629